Histidine metabolism - Brevundimonas staleyi
KEGG pathway bsta00340
Organism: Brevundimonas staleyi (Prokaryotes > Bacteria > Alphaproteobacteria > Brevundimonas)
Genes are placed on KEGG's reference pathway by orthology. The organism may not use every step.
Class: Metabolism > Amino acid metabolism

Histidine biosynthesis, PRPP => histidine (module M00026, complete in this genome)
1) 5-Phospho-alpha-D-ribose 1-diphosphate <=> 1-(5-Phospho-D-ribosyl)-ATP. 1-(5-Phospho-D-ribosyl)-ATP + Diphosphate <=> ATP + 5-Phospho-alpha-D-ribose 1-diphosphate (R01071, EC 2.4.2.17). Catalysed by ATP phosphoribosyltransferase: hisG (ACETK8_05225).
2) 1-(5-Phospho-D-ribosyl)-ATP => Phosphoribosyl-AMP. 1-(5-Phospho-D-ribosyl)-ATP + H2O <=> Phosphoribosyl-AMP + Diphosphate (R04035, EC 3.6.1.31). Catalysed by phosphoribosyl-AMP cyclohydrolase / phosphoribosyl-ATP pyrophosphohydrolase: hisIE (ACETK8_05195).
3) Phosphoribosyl-AMP => 5-(5-Phospho-D-ribosylaminoformimino)-1-(5-phosphoribosyl)-imidazole-4-carboxamide. Phosphoribosyl-AMP + H2O <=> 5-(5-Phospho-D-ribosylaminoformimino)-1-(5-phosphoribosyl)-imidazole-4-carboxamide (R04037, EC 3.5.4.19). Catalysed by phosphoribosyl-AMP cyclohydrolase / phosphoribosyl-ATP pyrophosphohydrolase: hisIE.
4) 5-(5-Phospho-D-ribosylaminoformimino)-1-(5-phosphoribosyl)-imidazole-4-carboxamide <=> N-(5'-Phospho-D-1'-ribulosylformimino)-5-amino-1-(5''-phospho-D-ribosyl)-4-imidazolecarboxamide (R04640, EC 5.3.1.16). Catalysed by phosphoribosylformimino-5-aminoimidazole carboxamide ribotide isomerase: hisA (ACETK8_05205).
5) N-(5'-Phospho-D-1'-ribulosylformimino)-5-amino-1-(5''-phospho-D-ribosyl)-4-imidazolecarboxamide => D-erythro-1-(Imidazol-4-yl)glycerol 3-phosphate. N-(5'-Phospho-D-1'-ribulosylformimino)-5-amino-1-(5''-phospho-D-ribosyl)-4-imidazolecarboxamide + L-Glutamine <=> D-erythro-1-(Imidazol-4-yl)glycerol 3-phosphate + 1-(5'-Phosphoribosyl)-5-amino-4-imidazolecarboxamide + L-Glutamate (R04558, EC 4.3.2.10). Catalysed by imidazole glycerol-phosphate synthase subunit HisF: hisF (ACETK8_05200); imidazole glycerol-phosphate synthase subunit HisH: hisH (ACETK8_05210).
6) D-erythro-1-(Imidazol-4-yl)glycerol 3-phosphate => 3-(Imidazol-4-yl)-2-oxopropyl phosphate. D-erythro-1-(Imidazol-4-yl)glycerol 3-phosphate <=> 3-(Imidazol-4-yl)-2-oxopropyl phosphate + H2O (R03457, EC 4.2.1.19). Catalysed by imidazoleglycerol-phosphate dehydratase / histidinol-phosphatase: hisB (ACETK8_05215).
7) 3-(Imidazol-4-yl)-2-oxopropyl phosphate <=> L-Histidinol phosphate. L-Histidinol phosphate + 2-Oxoglutarate <=> 3-(Imidazol-4-yl)-2-oxopropyl phosphate + L-Glutamate (R03243, EC 2.6.1.9). Catalysed by histidinol-phosphate aminotransferase: hisC (ACETK8_19510).
8) L-Histidinol phosphate => L-Histidinol. L-Histidinol phosphate + H2O <=> L-Histidinol + Orthophosphate (R03013, EC 3.1.3.15). Catalysed by imidazoleglycerol-phosphate dehydratase / histidinol-phosphatase: hisB.
9) L-Histidinol => L-Histidinal. L-Histidinol + NAD+ <=> L-Histidinal + NADH + H+ (R03012, EC 1.1.1.23). Catalysed by histidinol dehydrogenase: hisD (ACETK8_05220).
10) L-Histidinal => L-Histidine. L-Histidinal + H2O + NAD+ <=> L-Histidine + NADH + H+ (R01163, EC 1.1.1.23). Catalysed by histidinol dehydrogenase: hisD.

Histidine degradation, histidine => N-formiminoglutamate => glutamate (module M00045, complete in this genome)
1) L-Histidine => Urocanate. L-Histidine <=> Urocanate + Ammonia (R01168, EC 4.3.1.3). Catalysed by histidine ammonia-lyase: hutH (ACETK8_17325).
2) Urocanate => 4-Imidazolone-5-propanoate. 4-Imidazolone-5-propanoate <=> Urocanate + H2O (R02914, EC 4.2.1.49). Catalysed by urocanate hydratase: hutU (ACETK8_17320).
3) 4-Imidazolone-5-propanoate => N-Formimino-L-glutamate. 4-Imidazolone-5-propanoate + H2O <=> N-Formimino-L-glutamate (R02288, EC 3.5.2.7). Catalysed by imidazolonepropionase: hutI (ACETK8_17300).
4) N-Formimino-L-glutamate => N-Formyl-L-glutamate. N-Formimino-L-glutamate + H2O <=> N-Formyl-L-glutamate + Ammonia (R02286, EC 3.5.3.13). Catalysed by formimidoylglutamate deiminase: ACETK8_17310.
5) N-Formyl-L-glutamate => L-Glutamate. N-Formyl-L-glutamate + H2O <=> Formate + L-Glutamate (R00525, EC 3.5.1.68). Catalysed by N-formylglutamate deformylase: hutG (ACETK8_17315).

Further reactions
* L-Glutamate + L-Cysteine => gamma-L-Glutamyl-L-cysteine. ATP + L-Glutamate + L-Cysteine <=> ADP + Orthophosphate + gamma-L-Glutamyl-L-cysteine (R00894, EC 6.3.2.2). Catalysed by glutamate---cysteine ligase: ACETK8_04415.
* N-Methylhistamine => Methylimidazole acetaldehyde. N-Methylhistamine + H2O + Oxygen <=> Methylimidazole acetaldehyde + Ammonia + Hydrogen peroxide (R04674, EC 1.4.3.4). Catalysed by monoamine oxidase: ACETK8_02405.

Modules complete in this genome
* Histidine biosynthesis, PRPP => histidine (M00026)
* Histidine degradation, histidine => N-formiminoglutamate => glutamate (M00045)
